Cationic antimicrobial peptide (CAMP) resistance - Natrialba magadii
KEGG pathway nmg01503
Organism: Natrialba magadii (Prokaryotes > Archaea > Methanobacteriota > Natrialba)
Projected from a reference pathway through KEGG orthologs, so not all of it need apply to this organism.
Class: Human Diseases > Drug resistance: antimicrobial

[Genes]
degP1 (Nmag_1143): putative periplasmic serine protease [K04771; EC 3.4.21.107]
ppiA (Nmag_2912): CYPL-type peptidylprolyl isomerase [K03767; EC 5.2.1.8]
